Burkholderia multivorans 2016Y70910410I
=======================================

Carbohydrate-active enzymes of this genome, by CAZy family (locus or protein name [GenBank protein]).
Taxonomy ID: 87883
Lineage: cellular organisms; Bacteria; Pseudomonadati; Pseudomonadota; Betaproteobacteria; Burkholderiales; Burkholderiaceae; Burkholderia; Burkholderia cepacia complex
Glycoside Hydrolases (GH) in 38 proteins; GlycosylTransferases (GT) in 64 proteins; Polysaccharide Lyases (PL) in 1 proteins; Carbohydrate Esterases (CE) in 5 proteins; Carbohydrate-Binding Modules (CBM) in 10 proteins

GH3
  L0Z36_04845 (NagZ) [UQP01266.1]
  L0Z36_24190 [UQP02541.1]
GH8
  L0Z36_06220 (BcsZ) [UQP01517.1]
GH13
  L0Z36_00845 (TreY) [UQO99238.1]
  L0Z36_00870 (TreS) [UQO99243.1]
GH15
  L0Z36_00940 [UQO99257.1]
  L0Z36_11195 [UQO99468.1]
GH23
  L0Z36_16165 [UQP00402.1]
  L0Z36_20250 [UQP03733.1]
  L0Z36_14870 [UQP00160.1]
GH23+CBM50+CBM50
  L0Z36_05745 [UQP01437.1]
GH24
  L0Z36_10080 [UQP02223.1]
GH28
  L0Z36_01500 [UQO98920.1]
  L0Z36_18705 [UQP03451.1]
GH37
  L0Z36_21355 (TreA) [UQP03943.1]
GH42
  L0Z36_18560 [UQP03425.1]
GH73
  L0Z36_14785 (FlgJ) [UQP00143.1]
GH77
  L0Z36_00850 (MalQ) [UQO99239.1]
GH87
  L0Z36_24140 [UQP02533.1]
  L0Z36_21185 [UQP04313.1]
GH102
  L0Z36_18100 [UQP00767.1]
GH103
  L0Z36_04425 (MltB) [UQP01186.1]
GH104
  L0Z36_05555 [UQP01401.1]
  L0Z36_09760 (fragment) [UQP02164.1]
GH176
  L0Z36_21045 [UQP03884.1]
GHnc
  L0Z36_23135 [UQP04270.1]
  L0Z36_04070 [UQP01120.1]
  L0Z36_06155 [UQP01505.1]
  L0Z36_21460 [UQP03963.1]
  L0Z36_03375 [UQP00987.1]
  L0Z36_08680 (MltG) [UQP01968.1]
GHnc+GH13
  L0Z36_00875 [UQO99244.1]
GT1
  L0Z36_27040 [UQP03072.1]
GT2
  L0Z36_26585 [UQP02985.1]
  L0Z36_15465 [UQP00273.1]
  L0Z36_00620 [UQO99193.1]
  L0Z36_16370 [UQP00442.1]
  L0Z36_24645 (PgaC) [UQP02625.1]
  L0Z36_18875 [UQP03482.1]
  L0Z36_16435 [UQP00454.1]
  L0Z36_06245 (BcsA) [UQP01521.1]
  L0Z36_08515 [UQP01935.1]
  L0Z36_24265 [UQP02555.1]
  L0Z36_16420 [UQP00451.1]
  L0Z36_11110 [UQP02340.1]
  L0Z36_00645 [UQO99198.1]
GT2+GH26
  L0Z36_21495 [UQP03970.1]
GT4
  L0Z36_24145 [UQP02534.1]
  L0Z36_11120 [UQO99453.1]
  L0Z36_10930 [UQO99418.1]
  L0Z36_00630 [UQO99195.1]
  L0Z36_00665 [UQO99202.1]
  L0Z36_24160 [UQP02537.1]
  L0Z36_08640 [UQP01960.1]
  L0Z36_23575 [UQP02427.1]
  L0Z36_04965 [UQP01285.1]
  L0Z36_26565 [UQP02981.1]
  L0Z36_26570 [UQP02982.1]
  L0Z36_16375 [UQP00443.1]
  L0Z36_03555 [UQP01020.1]
  L0Z36_24150 [UQP02535.1]
  L0Z36_11135 [UQO99456.1]
GT4+GT4
  L0Z36_16910 [UQP00545.1]
  L0Z36_25270 [UQP02744.1]
GT9
  L0Z36_00610 [UQO99191.1]
  L0Z36_11130 [UQO99455.1]
  L0Z36_01065 [UQO99281.1]
  L0Z36_15975 (WaaC) [UQP00366.1]
  L0Z36_11115 [UQO99452.1]
  L0Z36_01075 [UQO99283.1]
  L0Z36_12895 (WaaF) [UQO99787.1]
  L0Z36_00625 [UQO99194.1]
  L0Z36_16355 (WaaC) [UQP00439.1]
GT19
  L0Z36_09235 (LpxB) [UQP02071.1]
GT20
  L0Z36_23120 (OtsA) [UQP04267.1]
  L0Z36_11480 (OtsA) [UQO99523.1]
  L0Z36_04955 (OtsA) [UQP01283.1]
GT21
  L0Z36_05020 (HpnI) [UQP01296.1]
GT28
  L0Z36_17975 (MurG) [UQP00747.1]
GT30
  L0Z36_16345 (WaaA) [UQP00437.1]
GT51
  L0Z36_22670 (PbpC) [UQP04187.1]
  L0Z36_17700 (MtgA) [UQP00695.1]
  L0Z36_19980 [UQP03682.1]
  L0Z36_23485 [UQP02410.1]
  L0Z36_02850 [UQP00893.1]
  L0Z36_19350 [UQP03568.1]
  L0Z36_08980 [UQP02022.1]
GT83
  L0Z36_08500 [UQP01932.1]
GT104
  L0Z36_04860 (EarP) [UQP01269.1]
GT107+GT107
  L0Z36_16885 (fragment) [UQP00540.1]
GT119
  L0Z36_17980 (FtsW) [UQP00748.1]
  L0Z36_15315 (RodA) [UQP00246.1]
GT121
  L0Z36_15460 [UQP00272.1]
  L0Z36_11125 [UQO99454.1]
GTnc
  L0Z36_26580 [UQP02984.1]
  L0Z36_01070 [UQO99282.1]
PL22
  L0Z36_25955 [UQP02867.1]
CE4
  L0Z36_09050 (PuuE) [UQP02035.1]
CE4+GH153
  L0Z36_24640 (PgaB) [UQP02624.1]
CE9
  L0Z36_13740 (NagA) [UQO99947.1]
CE11
  L0Z36_17940 (LpxC) [UQP00740.1]
  L0Z36_16860 [UQP02374.1]
CBM32
  L0Z36_20420 [UQP03766.1]
CBM48+GH13
  L0Z36_00855 (TreZ) [UQO99240.1]
  L0Z36_00860 (GlgX) [UQO99241.1]
CBM50
  L0Z36_25570 [UQP02800.1]
  L0Z36_08315 [UQP01896.1]
  L0Z36_06000 [UQP01481.1]
  L0Z36_08615 (LysM) [UQP01955.1]
  L0Z36_22475 [UQP04150.1]
CBMnc+GH13
  L0Z36_00865 (GlgB) [UQO99242.1]